Glycerophospholipid metabolism - Candidatus Cloacimonas acidaminovorans
KEGG pathway caci00564
Organism: Candidatus Cloacimonas acidaminovorans (Prokaryotes > Bacteria > Cloacimonadota > Cloacimonas)
Projected from a reference pathway through KEGG orthologs, so not all of it need apply to this organism.
Class: Metabolism > Lipid metabolism

Reactions:
* Phosphatidate => CDP-diacylglycerol. CTP + Phosphatidate <=> Diphosphate + CDP-diacylglycerol (R01799, EC 2.7.7.41). Catalysed by phosphatidate cytidylyltransferase: cdsA (CLOAM1573).
* sn-Glycerol 3-phosphate <=> Glycerone phosphate. sn-Glycerol 3-phosphate + NAD+ <=> Glycerone phosphate + NADH + H+ (R00842, EC 1.1.1.94). Catalysed by glycerol-3-phosphate dehydrogenase (NAD(P)+): gpsA (CLOAM0870).
* 1-Acyl-sn-glycerol 3-phosphate => Phosphatidate. Phosphatidate + CoA <=> 1-Acyl-sn-glycerol 3-phosphate + Acyl-CoA (R02241, EC 2.3.1.51). Catalysed by 1-acyl-sn-glycerol-3-phosphate acyltransferase: CLOAM1445.
* sn-Glycerol 3-phosphate <=> Glycerone phosphate. sn-Glycerol 3-phosphate + NADP+ <=> Glycerone phosphate + NADPH + H+ (R00844, EC 1.1.1.94). Catalysed by glycerol-3-phosphate dehydrogenase (NAD(P)+): gpsA.
* sn-Glycerol 3-phosphate => 1-Acyl-sn-glycerol 3-phosphate. Acyl phosphate + sn-Glycerol 3-phosphate <=> 1-Acyl-sn-glycerol 3-phosphate + Orthophosphate (R12241, EC 2.3.1.275). Catalysed by acyl phosphate:glycerol-3-phosphate acyltransferase: hypothetical protein (CLOAM0162), conserved hypothetical protein (CLOAM0370).
* CDP-diacylglycerol => Phosphatidylglycerophosphate. CDP-diacylglycerol + sn-Glycerol 3-phosphate <=> CMP + Phosphatidylglycerophosphate (R01801, EC 2.7.8.5). Catalysed by CDP-diacylglycerol---glycerol-3-phosphate 3-phosphatidyltransferase: pgsA (CLOAM0330).
* Phosphatidylglycerophosphate => Phosphatidylglycerol. Phosphatidylglycerophosphate + H2O <=> Phosphatidylglycerol + Orthophosphate (R02029, EC 3.1.3.27). Catalysed by phosphatidylglycerophosphatase A: pgpA (CLOAM0005).
* Phosphatidylglycerol => Cardiolipin. 2 Phosphatidylglycerol <=> Cardiolipin + Glycerol (R07390, EC 2.7.8.-). Catalysed by cardiolipin synthase A/B: cls (CLOAM0597).
